Protoporphyrin-IX biosynthesis in Madurella mycetomatis

Class: Porphyrin-containing compound metabolism. Proteins placed by automatic annotation (unreviewed entries).

Sub-pathway: 5-aminolevulinate from glycine
Step 1 of 1: 5-aminolevulinate synthase (EC 2.3.1.37). Genes: MMYC01_207750 (A0A175VS34)
  succinyl-CoA + glycine + H(+) = 5-aminolevulinate + CO2 + CoA [RHEA:12921]

Sub-pathway: coproporphyrinogen-III from 5-aminolevulinate
Step 1 of 4: porphobilinogen synthase (EC 4.2.1.24). Genes: MMYC01_203236 (A0A175W8J1)
  2 5-aminolevulinate = porphobilinogen + 2 H2O + H(+) [RHEA:24064]
Step 2 of 4: hydroxymethylbilane synthase (EC 2.5.1.61). Genes: MMYC01_205761 (A0A175W0I6)
  4 porphobilinogen + H2O = hydroxymethylbilane + 4 NH4(+) [RHEA:13185]
Step 4 of 4: uroporphyrinogen decarboxylase (EC 4.1.1.37). Genes: MMYC01_207638 (A0A175VUB7)
  uroporphyrinogen III + 4 H(+) = coproporphyrinogen III + 4 CO2 [RHEA:19865]
  uroporphyrinogen I + 4 H(+) = coproporphyrinogen I + 4 CO2 [RHEA:31239]

Not placed at a step:
Other members. Genes: MMYC01_202131 (A0A175WB19)
